# Protein homeostasis > autophagy > phagophore expansion > ATG8-binding cargo receptor activities > cargo receptor protein (PUX7/8/9/13)

Organism: Lotus japonicus
Source: MapMan bin assignment (MapMan store resource 543)

Genes assigned to this bin (3):
- lotjagi2g1v0431700
- lotjagi3g1v0376600
- lotjagi4g1v0151000

Identifier: 19.3.3.1.4
Parent bin: Protein homeostasis > autophagy > phagophore expansion > ATG8-binding cargo receptor activities
